Methionine Metabolism in Thermovenabulum gondwanense R270
Subsystem of EMBL GEMs Thermovenabulum gondwanense R270, a genome-scale metabolic model of Thermovenabulum gondwanense R270. It holds 15 reactions and 7 genes.
The model file names no subsystems; reactions are grouped by the subsystem or pathway that their identifiers have in BiGG, VMH, KEGG or MetaCyc, so a group may be only a fragment of its pathway.

- Acetyl-CoA + L-Homoserine ⇌ CoA + O Acetyl L homoserine in the cytosol. Homoserine O trans acetylase (EC 2.3.1.31), no gene assigned.
- Hydrogen sulfide + O Acetyl L homoserine → Acetate + H+ + L-Homocysteine in the cytosol. O acetylhomoserine  thiol  lyase (EC 2.5.1.49), encoded by WP_068747659.1.
- 5-Methyltetrahydrofolate + L-Homocysteine → H+ + L-Methionine + 5,6,7,8-Tetrahydrofolate in the cytosol. Methionine synthase (EC 2.1.1.13), encoded by WP_068748358.1 or WP_068748483.1.
- ATP + H2O + L-Methionine → S-Adenosyl-L-methionine + Phosphate + Diphosphate in the cytosol. Methionine adenosyltransferase (EC 2.5.1.6), encoded by WP_068747471.1.
- S-Adenosyl-L-methionine + Cytosine ⇌ S-Adenosyl-L-homocysteine + H+ + 5-Methylcytosine in the cytosol. Cytosine 5 methyltransferase (EC 2.1.1.37), no gene assigned.
- S-Adenosyl-L-homocysteine + H2O → Adenine + S-Ribosyl-L-homocysteine in the cytosol. S-adenosylhomocysteine nucleosidase (EC 3.2.2.9), encoded by WP_083947352.1.
- S-Ribosyl-L-homocysteine → 4,5-dihydroxy-2,3-pentanedione + L-Homocysteine in the cytosol. S-ribosylhomocysteine cleavage enzyme (EC 4.4.1.21), encoded by WP_068747310.1.
- 4,5-dihydroxy-2,3-pentanedione → H2O + 4-hydroxy-5-methyl-3(2H)-furanone in the cytosol. 4,5-dihydroxy-2,3-pentanedione cyclization (spontaneous), spontaneous (no gene).
- H2O + L-Methionine → 2-Oxobutanoate + Ammonium + Methanethiol in the cytosol. Methionine g lyase (EC 4.4.1.11), encoded by WP_068747341.1.
- L-Cysteine + O Acetyl L homoserine → Acetate + L-Cystathionine + H+ in the cytosol. Metb1 (EC 2.5.1.48), encoded by WP_068747659.1.
- L-Cystathionine + H2O → 2-Oxobutanoate + L-Cysteine + Ammonium in the cytosol. Cystathionine g lyase (EC 4.4.1.1), encoded by WP_068747659.1.
- L-Cysteine + O-Succinyl-L-homoserine → L-Cystathionine + H+ + Succinate in the cytosol. O-succinylhomoserine lyase (L-cysteine) (EC 2.5.1.48), encoded by WP_068747659.1.
- L-Homoserine + Succinyl-CoA → CoA + O-Succinyl-L-homoserine in the cytosol. Homoserine O-succinyltransferase (EC 2.3.1.46), no gene assigned.
- Hydrogen sulfide + O-Succinyl-L-homoserine → H+ + L-Homocysteine + Succinate in the cytosol. O-succinylhomoserine lyase (H2S) (EC 2.5.1.48), encoded by WP_068747659.1.
- H2O + O-Succinyl-L-homoserine → 2-Oxobutanoate + H+ + Ammonium + Succinate in the cytosol. O succinylhomoserine lyase  elimination   reversible (EC 4.2.99.9), encoded by WP_068747659.1.